Glycolysis / Gluconeogenesis in Paenibacillus herberti R33
Subsystem of EMBL GEMs Paenibacillus herberti R33, a genome-scale metabolic model of Paenibacillus herberti R33. It holds 19 reactions and 28 genes.
The model file names no subsystems; reactions are grouped by the subsystem or pathway that their identifiers have in BiGG, VMH, KEGG or MetaCyc, so a group may be only a fragment of its pathway.

reaction | equation | compartment | EC | gene rule | PMID
Enolase | D-Glycerate 2-phosphate ⇌ H2O + Phosphoenolpyruvate | cytosol | 4.2.1.11 | WP_089525561.1 | -
Pyruvate kinase | ADP + H+ + Phosphoenolpyruvate → ATP + Pyruvate | cytosol | 2.7.1.40 | WP_089522195.1 or WP_089523592.1 or WP_089524643.1 | -
Pyruvate dehydrogenase | CoA + NAD+ + Pyruvate → Acetyl-CoA + CO2 + NADH | cytosol | 2.3.1.12 | (WP_089523512.1 and WP_089523513.1 and WP_089523514.1) or (WP_089523512.1 and WP_089523513.1 and WP_089523514.1 and WP_089524598.1) | -
Phosphoenolpyruvate synthase | ATP + H2O + Pyruvate → AMP + 2 H+ + Phosphoenolpyruvate + Phosphate | cytosol | 2.7.9.2 | WP_089524719.1 | -
Glycine-cleavage complex | NAD+ + Dihydrolipolprotein → H+ + NADH + Lipoylprotein | cytosol | 1.8.1.4 | WP_089523512.1 | -
Hexokinase (D-glucose:ATP) | ATP + D-Glucose → ADP + D-Glucose 6-phosphate + H+ | cytosol | 2.7.1.2 | WP_089525550.1 or WP_089525591.1 | -
Glucose-6-phosphate isomerase | D-Glucose 6-phosphate ⇌ D-Fructose 6-phosphate | cytosol | 5.3.1.9 | WP_089524350.1 | -
Phosphofructokinase | ATP + D-Fructose 6-phosphate → ADP + D-Fructose 1,6-bisphosphate + H+ | cytosol | 2.7.1.11 | WP_089523988.1 | -
Fructose-bisphosphate aldolase | D-Fructose 1,6-bisphosphate ⇌ Dihydroxyacetone phosphate + Glyceraldehyde 3-phosphate | cytosol | 4.1.2.13 | WP_089525291.1 | -
Triose-phosphate isomerase | Dihydroxyacetone phosphate ⇌ Glyceraldehyde 3-phosphate | cytosol | 5.3.1.1 | WP_089525559.1 | -
Glyceraldehyde-3-phosphate dehydrogenase | Glyceraldehyde 3-phosphate + NAD+ + Phosphate ⇌ 3-Phospho-D-glyceroyl phosphate + H+ + NADH | cytosol | 1.2.1.59 | WP_089524894.1 or WP_089525557.1 | -
Glyceraldehyde-3-phosphate dehydrogenase (NAD(P)+) (phosphorylating) | 3-Phospho-D-glyceroyl phosphate + H+ + NADPH → Glyceraldehyde 3-phosphate + NADP+ + Phosphate | cytosol | 1.2.1.59 | WP_089524894.1 | -
Fructose-bisphosphatase | D-Fructose 1,6-bisphosphate + H2O → D-Fructose 6-phosphate + Phosphate | cytosol | 3.1.3.11 | WP_089524895.1 | -
Phosphoglycerate mutase | D-Glycerate 2-phosphate ⇌ 3-Phospho-D-glycerate | cytosol | 5.4.2.12 | WP_089523304.1 or WP_089523710.1 or WP_089526182.1 | -
1,4-alpha-glucan branching enzyme (glycogen -> bglycogen) | Glycogen → Branching glycogen | cytosol | 2.4.1.18 | WP_089523864.1 | -
Glycogen debranching enzyme (bglycogen -> glycogen) | Branching glycogen → Glycogen | cytosol | 2.4.1.18 | - | -
Glycogen phosphorylase | Glycogen + Phosphate → D-Glucose 1-phosphate | cytosol | - | WP_089523864.1 | -
Glucose-1-phosphate adenylyltransferase | ATP + D-Glucose 1-phosphate + H+ → ADPglucose + Diphosphate | cytosol | 2.7.7.27 | WP_089523862.1 or WP_089523863.1 or WP_089526558.1 or WP_089526832.1 | -
Glycogen synthase (ADPGlc) | ADPglucose → ADP + Glycogen + H+ | cytosol | 2.4.1.21 | WP_089523861.1 or WP_089524613.1 | -

Genes: WP_089525561.1, WP_089525291.1, WP_089524895.1, WP_089524894.1, WP_089525557.1, WP_089523512.1, WP_089523864.1, WP_089523861.1, WP_089524613.1, WP_089523862.1, WP_089523863.1, WP_089526558.1, WP_089526832.1, WP_089525550.1, WP_089525591.1, WP_089523513.1, WP_089523514.1, WP_089524598.1, WP_089523988.1, WP_089524350.1, WP_089523304.1, WP_089523710.1, WP_089526182.1, WP_089524719.1, WP_089522195.1, WP_089523592.1, WP_089524643.1, WP_089525559.1